Organism: Selaginella moellendorffii
Source: MapMan bin assignment (PLAZA 5.0)

Genes assigned to this bin (1):
- SMO358G0259

MapMan bin: Protein modification > glycosylation > N-linked glycosylation > complex N-glycan maturation > class-I glucosidase I
Identifier: 18.1.1.6.1
Parent bin: Protein modification > glycosylation > N-linked glycosylation > complex N-glycan maturation
